Organism: Calamus simplicifolius
Source: MapMan bin assignment (PLAZA 5.0)

Catalytic component DPMS1 (1):
CALSI_Maker00047433

Membrane-anchor component DPMS2 (2):
CALSI_Maker00002368, CALSI_Maker00012304

Membrane-anchor component DPMS3 (1):
CALSI_Maker00031678

MapMan bin: Protein modification > glycosylation > N-linked glycosylation > DPMS dolichol-phosphate-mannose synthase complex
Identifier: 18.1.1.2
Parent bin: Protein modification > glycosylation > N-linked glycosylation
Child terms with annotated genes: Protein modification > glycosylation > N-linked glycosylation > DPMS dolichol-phosphate-mannose synthase complex > catalytic component DPMS1 (1); Protein modification > glycosylation > N-linked glycosylation > DPMS dolichol-phosphate-mannose synthase complex > membrane-anchor component DPMS2 (2); Protein modification > glycosylation > N-linked glycosylation > DPMS dolichol-phosphate-mannose synthase complex > membrane-anchor component DPMS3 (1)
